Organism: Populus alba x Populus glandulosa

Receptors in cell-cell communication lists:
1. Pag.A06G002014.1.v3.1: listed by PlantPhoneDB; from orthologs
2. Pag.A17G000863.1.v3.1: listed by PlantPhoneDB; from orthologs

Ligand: Pag.A01G003317.6.v3.1